Pathway: Fluorobenzoate degradation - Methanosarcina lacustris
KEGG pathway mls00364
Organism: Methanosarcina lacustris (Prokaryotes > Archaea > Methanobacteriota > Methanosarcina)
Projected from a reference pathway through KEGG orthologs, so not all of it need apply to this organism.
Class: Metabolism > Xenobiotics biodegradation and metabolism

Reactions:
* 5-Fluoromuconolactone => 2-Maleylacetate. 5-Fluoromuconolactone + H2O <=> 2-Maleylacetate + Hydrofluoric acid (R08120, EC 3.1.1.45). Catalysed by carboxymethylenebutenolidase: MSLAZ_0847.
* 4-Fluoromuconolactone => 2-Maleylacetate. 4-Fluoromuconolactone + H2O <=> 2-Maleylacetate + Hydrofluoric acid (R08121, EC 3.1.1.45). Catalysed by carboxymethylenebutenolidase: MSLAZ_0847.

Compounds on the reference map, across all species:
Catechol; 2-Maleylacetate; 2-Chlorobenzoate; 2-Fluorobenzoate; 3-Fluorobenzoate; 4-Chlorobenzoate; 4-Fluorobenzoate; 4-Fluorobenzoyl-CoA; 4-Hydroxybenzoyl-CoA; 3,5-Dibromo-4-hydroxybenzoate; Bromoxynil; 4-Chlorobenzoyl-CoA; 2,4-Dichlorobenzoate; 2,4-Dichlorobenzoyl-CoA; Fluorobenzene; 3,5-Dibromo-4-hydroxybenzamide; 2,6-Dibromophenol; 2,6-Dibromohydroquinone; 2-Bromomaleylacetate; 3-Fluorocatechol; 4-Fluorocatechol; 3-Fluoro-cis,cis-muconate; 2-Fluoro-cis,cis-muconate; 4-Fluoromuconolactone; 5-Fluoromuconolactone; 3-Fluorocyclohexadiene-cis,cis-1,2-diol-1-carboxylate; 5-Fluorocyclohexadiene-cis,cis-1,2-diol-1-carboxylate; 4-Fluorocyclohexadiene-cis,cis-1,2-diol-1-carboxylate; 6-Fluorocyclohexadiene-cis,cis-1,2-diol-1-carboxylate; 2-Fluorocyclohexadiene-cis,cis-1,2-diol-1-carboxylate; 4-Fluorocyclohexadiene-cis,cis-1,2-diol; 1-Fluorocyclohexadiene-cis,cis-1,2-diol
